Organism: Sorghum bicolor
Source: MapMan bin assignment (PLAZA 5.0)

Component RPL3 (2):
LOC8066789, Sobic.005G050500

Component RPL10a (4):
LOC110433989, LOC8057820, LOC8057983, Sobic.007G169533

Component RPL11 (5):
- LOC8061945 (60S ribosomal protein L11)
- LOC8085573 (60S ribosomal protein L11)
- LOC8085572 (60S ribosomal protein L11)
- LOC110435040 (60S ribosomal protein L11-like)
- LOC8084319 (60S ribosomal protein L11)

Component RPL12 (3):
LOC8071107, LOC8073879, LOC8072021

Component RPL13 (3):
LOC8064692, LOC8079817, LOC8080961

Component RPL13a (2):
- LOC8067456 (60S ribosomal protein L13a-4)
- LOC8085922 (60S ribosomal protein L13a-4)

Component RPL14 (2):
- LOC8054273 (60S ribosomal protein L14-1)
- LOC8074160 (probable 60S ribosomal protein L14)

Component RPL15 (2):
LOC8080692, LOC8081176

Component RPL17 (4):
LOC8060894, LOC8060895, LOC8065928, Sobic.007G194500

Component RPL18 (3):
- LOC8078545 (60S ribosomal protein L18-3)
- LOC8083654 (60S ribosomal protein L18-3)
- LOC8069537 (60S ribosomal protein L18-3)

Component RPL18a (3):
LOC8059108, LOC8061833, LOC8063604

Component RPL4 (2):
LOC8081259, LOC110432557

Component RPL19 (3):
LOC8076075, LOC8078633, LOC8077289

Component RPL21 (2):
- LOC8059262 (60S ribosomal protein L21-2)
- LOC8080587 (60S ribosomal protein L21-2)

Component RPL22 (4):
- LOC8083646 (60S ribosomal protein L22-2)
- LOC8078541 (60S ribosomal protein L22-2)
- LOC8078156 (60S ribosomal protein L22-3)
- LOC8071857 (60S ribosomal protein L22-2)

Component RPL23 (3):
- LOC8059259 (60S ribosomal protein L23)
- LOC8085517 (60S ribosomal protein L23)
- LOC8084702 (60S ribosomal protein L23)

Component RPL23a (2):
LOC110431282, LOC110436529

Component RPL24 (1):
- LOC8074595 (probable ribosome biogenesis protein RLP24)

Component RPL26 (1):
- LOC8073332 (60S ribosomal protein L26-1)

Component RPL27 (2):
- LOC8083289 (60S ribosomal protein L27-3)
- LOC8066808 (60S ribosomal protein L27-3)

Component RPL27a (2):
LOC8076116, LOC8060674

Component RPL28 (2):
- LOC8059160 (60S ribosomal protein L28-1)
- LOC110430020 (60S ribosomal protein L28-1-like)

Component RPL5 (2):
LOC8056106, LOC8085680

Component RPL29 (2):
- LOC8083759 (60S ribosomal protein L29-2)
- LOC8061891 (60S ribosomal protein L29-1)

Component RPL30 (3):
LOC8064974, LOC8064975, LOC8077032

Component RPL31 (2):
LOC8064036, LOC110429509

Component RPL32 (3):
LOC8058961, LOC8062414, LOC8058962

Component RPL34 (3):
- LOC8060244 (60S ribosomal protein L34)
- LOC8076595 (60S ribosomal protein L34)
- LOC8077830 (60S ribosomal protein L34)

Component RPL35 (2):
LOC8056070 LOC8059570

Component RPL35a (4):
LOC8055565, LOC8063563, LOC8081956, LOC8065446

Component RPL36 (3):
LOC110430290, LOC8085452, Sobic.001G034200

Component RPL36a (3):
LOC8055538, LOC8080140, LOC8080172

Component RPL37 (2):
LOC8066508 LOC8080444

Component RPL6 (2):
- LOC8055433 (60S ribosomal protein L6-3)
- LOC8073569 (60S ribosomal protein L6)

Component RPL37a (4):
- LOC8063575 (60S ribosomal protein L37a-1)
- LOC8070790 (60S ribosomal protein L37a-1)
- LOC8076076 (60S ribosomal protein L37a-1)
- Sobic.003G257050

Component RPL38 (2):
- LOC8084094 (60S ribosomal protein L38)
- LOC8060905 (60S ribosomal protein L38)

Component RPL39 (2):
- LOC8065406 (60S ribosomal protein L39)
- LOC8084645 (60S ribosomal protein L39)

Component RPL40 (8):
LOC110433115, LOC8062547, LOC110430536, LOC8077466, LOC8080708, LOC8077238, Sobic.002G178800, LOC8085240

Component RPP0 (2):
LOC8074077, LOC8063582

Component RPP1 (1):
- LOC8068570 (60S acidic ribosomal protein P1)

Component RPP2 (5):
- LOC8064717 (60S acidic ribosomal protein P2A)
- LOC8072508 (60S acidic ribosomal protein P2B)
- LOC8075266 (60S acidic ribosomal protein P2A)
- LOC8081814 (uncharacterized LOC8081814)
- LOC8082583 (60S acidic ribosomal protein P2A)

Component RPP3 (1):
LOC8065570

Component RPL7 (6):
- LOC8072296 (60S ribosomal protein L7-3)
- LOC8060904 (60S ribosomal protein L7-2)
- LOC110436898 (60S ribosomal protein L7-3-like)
- Sobic.006G206900
- LOC110436942 (60S ribosomal protein L7-3-like)
- LOC8155608 (60S ribosomal protein L7-3)

Component RPL7a (2):
LOC8054791, LOC8054789

Component RPL8 (4):
LOC110429626, LOC110430595, LOC8057923, LOC8068949

Component RPL9 (2):
LOC8067894, Sobic.004G003000

Component RPL10 (3):
LOC8062999, LOC8082350, LOC8073823

MapMan bin: Protein biosynthesis > ribosome biogenesis > large ribosomal subunit (LSU) > LSU proteome
Identifier: 17.1.2.1
Parent bin: Protein biosynthesis > ribosome biogenesis > large ribosomal subunit (LSU)
Child terms with annotated genes: Protein biosynthesis > ribosome biogenesis > large ribosomal subunit (LSU) > LSU proteome > component RPL3 (2); Protein biosynthesis > ribosome biogenesis > large ribosomal subunit (LSU) > LSU proteome > component RPL10a (4); Protein biosynthesis > ribosome biogenesis > large ribosomal subunit (LSU) > LSU proteome > component RPL11 (5); Protein biosynthesis > ribosome biogenesis > large ribosomal subunit (LSU) > LSU proteome > component RPL12 (3); Protein biosynthesis > ribosome biogenesis > large ribosomal subunit (LSU) > LSU proteome > component RPL13 (3); Protein biosynthesis > ribosome biogenesis > large ribosomal subunit (LSU) > LSU proteome > component RPL13a (2); Protein biosynthesis > ribosome biogenesis > large ribosomal subunit (LSU) > LSU proteome > component RPL14 (2); Protein biosynthesis > ribosome biogenesis > large ribosomal subunit (LSU) > LSU proteome > component RPL15 (2); Protein biosynthesis > ribosome biogenesis > large ribosomal subunit (LSU) > LSU proteome > component RPL17 (4); Protein biosynthesis > ribosome biogenesis > large ribosomal subunit (LSU) > LSU proteome > component RPL18 (3); Protein biosynthesis > ribosome biogenesis > large ribosomal subunit (LSU) > LSU proteome > component RPL18a (3); Protein biosynthesis > ribosome biogenesis > large ribosomal subunit (LSU) > LSU proteome > component RPL4 (2); Protein biosynthesis > ribosome biogenesis > large ribosomal subunit (LSU) > LSU proteome > component RPL19 (3); Protein biosynthesis > ribosome biogenesis > large ribosomal subunit (LSU) > LSU proteome > component RPL21 (2); Protein biosynthesis > ribosome biogenesis > large ribosomal subunit (LSU) > LSU proteome > component RPL22 (4); Protein biosynthesis > ribosome biogenesis > large ribosomal subunit (LSU) > LSU proteome > component RPL23 (3); Protein biosynthesis > ribosome biogenesis > large ribosomal subunit (LSU) > LSU proteome > component RPL23a (2); Protein biosynthesis > ribosome biogenesis > large ribosomal subunit (LSU) > LSU proteome > component RPL24 (1); Protein biosynthesis > ribosome biogenesis > large ribosomal subunit (LSU) > LSU proteome > component RPL26 (1); Protein biosynthesis > ribosome biogenesis > large ribosomal subunit (LSU) > LSU proteome > component RPL27 (2); Protein biosynthesis > ribosome biogenesis > large ribosomal subunit (LSU) > LSU proteome > component RPL27a (2); Protein biosynthesis > ribosome biogenesis > large ribosomal subunit (LSU) > LSU proteome > component RPL28 (2); Protein biosynthesis > ribosome biogenesis > large ribosomal subunit (LSU) > LSU proteome > component RPL5 (2); Protein biosynthesis > ribosome biogenesis > large ribosomal subunit (LSU) > LSU proteome > component RPL29 (2); Protein biosynthesis > ribosome biogenesis > large ribosomal subunit (LSU) > LSU proteome > component RPL30 (3); Protein biosynthesis > ribosome biogenesis > large ribosomal subunit (LSU) > LSU proteome > component RPL31 (2); Protein biosynthesis > ribosome biogenesis > large ribosomal subunit (LSU) > LSU proteome > component RPL32 (3); Protein biosynthesis > ribosome biogenesis > large ribosomal subunit (LSU) > LSU proteome > component RPL34 (3); Protein biosynthesis > ribosome biogenesis > large ribosomal subunit (LSU) > LSU proteome > component RPL35 (2); Protein biosynthesis > ribosome biogenesis > large ribosomal subunit (LSU) > LSU proteome > component RPL35a (4); Protein biosynthesis > ribosome biogenesis > large ribosomal subunit (LSU) > LSU proteome > component RPL36 (3); Protein biosynthesis > ribosome biogenesis > large ribosomal subunit (LSU) > LSU proteome > component RPL36a (3); Protein biosynthesis > ribosome biogenesis > large ribosomal subunit (LSU) > LSU proteome > component RPL37 (2); Protein biosynthesis > ribosome biogenesis > large ribosomal subunit (LSU) > LSU proteome > component RPL6 (2); Protein biosynthesis > ribosome biogenesis > large ribosomal subunit (LSU) > LSU proteome > component RPL37a (4); Protein biosynthesis > ribosome biogenesis > large ribosomal subunit (LSU) > LSU proteome > component RPL38 (2); Protein biosynthesis > ribosome biogenesis > large ribosomal subunit (LSU) > LSU proteome > component RPL39 (2); Protein biosynthesis > ribosome biogenesis > large ribosomal subunit (LSU) > LSU proteome > component RPL40 (8); Protein biosynthesis > ribosome biogenesis > large ribosomal subunit (LSU) > LSU proteome > component RPP0 (2); Protein biosynthesis > ribosome biogenesis > large ribosomal subunit (LSU) > LSU proteome > component RPP1 (1); Protein biosynthesis > ribosome biogenesis > large ribosomal subunit (LSU) > LSU proteome > component RPP2 (5); Protein biosynthesis > ribosome biogenesis > large ribosomal subunit (LSU) > LSU proteome > component RPP3 (1); Protein biosynthesis > ribosome biogenesis > large ribosomal subunit (LSU) > LSU proteome > component RPL7 (6); Protein biosynthesis > ribosome biogenesis > large ribosomal subunit (LSU) > LSU proteome > component RPL7a (2); Protein biosynthesis > ribosome biogenesis > large ribosomal subunit (LSU) > LSU proteome > component RPL8 (4); Protein biosynthesis > ribosome biogenesis > large ribosomal subunit (LSU) > LSU proteome > component RPL9 (2); Protein biosynthesis > ribosome biogenesis > large ribosomal subunit (LSU) > LSU proteome > component RPL10 (3)
